One subsystem of AGORA2 Lachnospiraceae nov ERR1204044, a genome-scale metabolic model of Lachnospiraceae nov ERR1204044, version 2.01: 24 reactions and 15 genes.
Reactions are grouped by the subsystem they have in other AGORA2 strains.

reaction | equation | compartment | EC | gene rule | PMID
Cobinamide adenyltransferase | ATP + Cobinamide + H+ ⇌ Adenosyl cobinamide + triphosphate(5-) | cytoplasm | 2.5.1.17 | ERR1204044.contigs.RAST.CDS.1106 | -
Adenosyl cobinamide kinase | Adenosyl cobinamide + ATP → Adenosyl cobinamide phosphate + ADP + H+ | cytoplasm | 2.7.1.156 | ERR1204044.contigs.RAST.CDS.540 | -
Adenosyl cobinamide phosphate guanyltransferase | Adenosyl cobinamide phosphate + GTP + H+ → Adenosine-GDP-cobinamide + Diphosphate | cytoplasm | 2.7.1.156 | ERR1204044.contigs.RAST.CDS.540 | -
Adenosylcobalamin 5-phosphate synthase | Adenosine-GDP-cobinamide + N1-(alpha-D-ribosyl)-5,6-dimethylbenzimidazole → Adenosylcobalamin + GMP + H+ | cytoplasm | 3.1.3.73 | ERR1204044.contigs.RAST.CDS.541 | -
Adenosyl cobinamide kinase (GTP) | Adenosyl cobinamide + GTP → Adenosyl cobinamide phosphate + GDP + H+ | cytoplasm | 2.7.1.156 | ERR1204044.contigs.RAST.CDS.540 | -
precorrin-8X methylmutase | cobalt-precorrin 8 ⇌ Cobyrinate | cytoplasm | 5.4.1.2 | ERR1204044.contigs.RAST.CDS.547 | -
Oxygen Independent coproporphyrinogen-III oxidase | 2 S-Adenosyl-L-methionine + Coproporphyrinogen III → 2 CO2 + 2 5-Deoxyadenosine + 2 L-methionine + Protoporphyrinogen IX | cytoplasm | 1.3.99.22 | - | -
cob(I)yrinic acid a,c-diamide adenosyltransferase | ATP + Cob(I)yrinate a,c diamide + H+ → Adenosyl cobyrinate diamide + triphosphate(5-) | cytoplasm | 2.5.1.17 | ERR1204044.contigs.RAST.CDS.1106 | -
adenosylcobyric acid synthase (glutamine-hydrolysing) | Adenosyl cobyrinate diamide + 4 ATP + 4 L-glutamine + 4 H2O → adenosyl-cobyric acid + 4 ADP + 4 L-glutamate + 4 H+ + 4 phosphate | cytoplasm | 6.3.5.10 | ERR1204044.contigs.RAST.CDS.546 | -
adenosylcobinamide-phosphate synthase | adenosyl-cobyric acid + 1-Aminopropan-2-ol + ATP → Adenosyl cobinamide + ADP + H+ + phosphate | cytoplasm | 6.3.1.10 | ERR1204044.contigs.RAST.CDS.544 | -
adenosylcobinamide-phosphate synthase | adenosyl-cobyric acid + D-1-Aminopropan-2-ol O-phosphate + ATP → Adenosyl cobinamide phosphate + ADP + H+ + phosphate | cytoplasm | 6.3.1.10 | ERR1204044.contigs.RAST.CDS.544 | -
precorrin-3B C17-methyltransferase | S-Adenosyl-L-methionine + Precorrin 3B → S-Adenosyl-L-homocysteine + 3 H+ + Precorrin 4 | cytoplasm | 2.1.1.131 | ERR1204044.contigs.RAST.CDS.536 | -
S adenosyl L methionine precorrin 1 C methyltransferase | S-Adenosyl-L-methionine + Precorrin 1 ⇌ S-Adenosyl-L-homocysteine + dihydrosirohydrochlorin | cytoplasm | - | ERR1204044.contigs.RAST.CDS.1612 | -
S adenosyl L methionine uroporphyrinogen III C methyltransferase | S-Adenosyl-L-methionine + Uroporphyrinogen III ⇌ S-Adenosyl-L-homocysteine + H+ + Precorrin 1 | cytoplasm | - | ERR1204044.contigs.RAST.CDS.1612 | -
precorrin-2 C20-methyltransferase | S-Adenosyl-L-methionine + dihydrosirohydrochlorin → S-Adenosyl-L-homocysteine + H+ + Precorrin 3 A | cytoplasm | 2.1.1.130 | ERR1204044.contigs.RAST.CDS.533 | -
precorrin-4 C11-methyltransferase | S-Adenosyl-L-methionine + Precorrin 4 → S-Adenosyl-L-homocysteine + H+ + Precorrin 5 | cytoplasm | 2.1.1.133 | ERR1204044.contigs.RAST.CDS.534 | -
precorrin-8X methylmutase | H+ + Precorrin 8 → Hydrogenobyrinate | cytoplasm | 5.4.1.2 | ERR1204044.contigs.RAST.CDS.547 | -
alpha-ribazole 5-phosphate phosphatase | N1-(5-Phospho-alpha-D-ribosyl)-5,6-dimethylbenzimidazole + H2O → phosphate + N1-(alpha-D-ribosyl)-5,6-dimethylbenzimidazole | cytoplasm | 3.1.3.- | ERR1204044.contigs.RAST.CDS.543 | -
sirohydrochlorin cobaltochelatase, irreversible | Co2+ + sirohydrochlorin → cobalt-precorrin 2 + H+ | cytoplasm | 4.99.1.3 | ERR1204044.contigs.RAST.CDS.1604 or ERR1204044.contigs.RAST.CDS.1523 or ERR1204044.contigs.RAST.CDS.1615 | -
precorrin-2 C20-methyltransferase | S-Adenosyl-L-methionine + cobalt-precorrin 2 → S-Adenosyl-L-homocysteine + cobalt-precorrin 3 + H+ | cytoplasm | 2.1.1.130 | ERR1204044.contigs.RAST.CDS.533 | -
precorrin-3B C17-methyltransferase | S-Adenosyl-L-methionine + cobalt-precorrin 3 → S-Adenosyl-L-homocysteine + cobalt-precorrin 4 | cytoplasm | 2.1.1.131 | ERR1204044.contigs.RAST.CDS.536 | -
precorrin-4 C11-methyltransferase | S-Adenosyl-L-methionine + cobalt-precorrin 4 → S-Adenosyl-L-homocysteine + cobalt-precorrin 5 + H+ | cytoplasm | 2.1.1.133 | ERR1204044.contigs.RAST.CDS.534 | -
sirohydrochlorin ferrochelatase | Fe2+ + sirohydrochlorin → 3 H+ + Siroheme | cytoplasm | 2.1.1.107, 1.3.1.76, 4.99.1.4 | ERR1204044.contigs.RAST.CDS.1604 or ERR1204044.contigs.RAST.CDS.1615 | -
threonine-phosphate decarboxylase | H+ + L-Threonine O-3-phosphate → D-1-Aminopropan-2-ol O-phosphate + CO2 | cytoplasm | 4.1.1.81 | ERR1204044.contigs.RAST.CDS.545 | -

Genes: ERR1204044.contigs.RAST.CDS.540, ERR1204044.contigs.RAST.CDS.544, ERR1204044.contigs.RAST.CDS.546, ERR1204044.contigs.RAST.CDS.541, ERR1204044.contigs.RAST.CDS.1106, ERR1204044.contigs.RAST.CDS.533, ERR1204044.contigs.RAST.CDS.536, ERR1204044.contigs.RAST.CDS.534, ERR1204044.contigs.RAST.CDS.547, ERR1204044.contigs.RAST.CDS.1612, ERR1204044.contigs.RAST.CDS.543, ERR1204044.contigs.RAST.CDS.1604, ERR1204044.contigs.RAST.CDS.1523, ERR1204044.contigs.RAST.CDS.1615, ERR1204044.contigs.RAST.CDS.545

Subsystem: Vitamin B12 metabolism